Path2Models BMID000000140997: Lipoic acid metabolism
Organism: Accumulibacter phosphatis (strain UW-1)
4 reactions and 2 genes.
The model assigns no subsystems; reactions are grouped by the KEGG pathway of their KEGG reaction, so a group may be only a fragment of its pathway. Arrows are two-way because the pipeline did not curate directions.

1. protein N6-(octanoyl)lysine:sulfur sulfurtransferase (MNXR60506_i), EC 2.8.1.8
   2 5'-deoxyadenosine + 2 L-methionine zwitterion + a [lipoyl-carrier protein] N6-lipoyl-L-lysine ⇌ 2 S-adenosyl-L-methionine + Protein N6-(octanoyl)lysine + 2 a sulfur acceptor  (intracellular)
   Genes: CAP2UW1_0704
   KEGG R07767

2. octanoyl-[acp]:protein N6-octanoyltransferase (MNXR48828_i), EC 2.3.1.181
   apoprotein + octanoyl-[acyl-carrier protein] ⇌ Protein N6-(octanoyl)lysine + holo-[acyl-carrier protein]  (intracellular)
   Genes: CAP2UW1_0703
   KEGG R07766

3. lipoyl-[acp]:protein N6-lipoyltransferase (MNXR60508_i), EC 2.3.1.181
   holo-[acyl-carrier protein] + a [lipoyl-carrier protein] N6-lipoyl-L-lysine ⇌ Lipoyl-[acp] + apoprotein  (intracellular)
   Genes: CAP2UW1_0703
   KEGG R07769

4. octanoyl-[acp]:sulfur sulfurtransferase (MNXR60507_i), EC 2.8.1.8
   2 5'-deoxyadenosine + 2 L-methionine zwitterion + Lipoyl-[acp] ⇌ 2 S-adenosyl-L-methionine + 2 a sulfur acceptor + octanoyl-[acyl-carrier protein]  (intracellular)
   Genes: CAP2UW1_0704
   KEGG R07768

Genes: CAP2UW1_0704, CAP2UW1_0703